# Arginine and proline metabolism - Acididesulfobacillus acetoxydans
KEGG pathway aacx00330
Organism: Acididesulfobacillus acetoxydans (Prokaryotes > Bacteria > Clostridia > Acididesulfobacillus)
Derived from the reference map by orthology, which does not show that the pathway is active here.
Class: Metabolism > Amino acid metabolism

Polyamine biosynthesis, arginine => agmatine => putrescine => spermidine (module M00133, complete in this genome)
1. L-Arginine => Agmatine. L-Arginine <=> Agmatine + CO2 (R00566, EC 4.1.1.19). Catalysed by arginine decarboxylase: DEACI_0577.
2. Agmatine => Putrescine. Agmatine + H2O <=> Putrescine + Urea (R01157, EC 3.5.3.11). Catalysed by agmatinase: DEACI_0579.
3. New starting compound: S-Adenosyl-L-methionine => S-Adenosylmethioninamine. S-Adenosyl-L-methionine + H+ <=> S-Adenosylmethioninamine + CO2 (R00178, EC 4.1.1.50). Catalysed by S-adenosylmethionine decarboxylase: DEACI_2405.
4. S-Adenosylmethioninamine + Putrescine => Spermidine. S-Adenosylmethioninamine + Putrescine <=> 5'-Methylthioadenosine + Spermidine (R01920, EC 2.5.1.16). Catalysed by spermidine synthase: DEACI_0578.

Proline biosynthesis, glutamate => proline (module M00015, complete in this genome)
1. L-Glutamate => L-Glutamyl 5-phosphate. ATP + L-Glutamate <=> ADP + L-Glutamyl 5-phosphate (R00239, EC 2.7.2.11). Catalysed by glutamate 5-kinase: DEACI_2338.
2. L-Glutamyl 5-phosphate => L-Glutamate 5-semialdehyde. L-Glutamate 5-semialdehyde + Orthophosphate + NADP+ <=> L-Glutamyl 5-phosphate + NADPH + H+ (R03313, EC 1.2.1.41). Catalysed by glutamate-5-semialdehyde dehydrogenase: DEACI_2339.
3. L-Glutamate 5-semialdehyde <=> (S)-1-Pyrroline-5-carboxylate. L-Glutamate 5-semialdehyde <=> (S)-1-Pyrroline-5-carboxylate + H2O (R03314). Non-enzymatic.
4. (S)-1-Pyrroline-5-carboxylate <=> L-Proline. L-Proline + NADP+ <=> (S)-1-Pyrroline-5-carboxylate + NADPH + H+ (R01251, EC 1.5.1.2). Catalysed by pyrroline-5-carboxylate reductase: DEACI_2337.

Proline degradation, proline => glutamate (module M00970, complete in this genome)
1. L-Proline => (S)-1-Pyrroline-5-carboxylate. L-Proline + Quinone <=> (S)-1-Pyrroline-5-carboxylate + Hydroquinone (R01253, EC 1.5.5.2). Catalysed by proline dehydrogenase: DEACI_1913.
2. (S)-1-Pyrroline-5-carboxylate <=> L-Glutamate 5-semialdehyde. L-Glutamate 5-semialdehyde <=> (S)-1-Pyrroline-5-carboxylate + H2O (R03314). Non-enzymatic.
3. L-Glutamate 5-semialdehyde => L-Glutamate. L-Glutamate 5-semialdehyde + NADP+ + H2O <=> L-Glutamate + NADPH + H+ (R13148, EC 1.2.1.88). Catalysed by 1-pyrroline-5-carboxylate dehydrogenase: DEACI_1914.

Further reactions
* N4-Acetylaminobutanal => 4-Acetamidobutanoate. N4-Acetylaminobutanal + NAD+ + H2O <=> 4-Acetamidobutanoate + NADH + H+ (R05050, EC 1.2.1.3). Catalysed by aldehyde dehydrogenase (NAD+): DEACI_0771.
* (S)-1-Pyrroline-5-carboxylate <=> L-Proline. L-Proline + NAD+ <=> (S)-1-Pyrroline-5-carboxylate + NADH + H+ (R01248, EC 1.5.1.2). Catalysed by pyrroline-5-carboxylate reductase: DEACI_2337.
* L-Arginine => L-Ornithine. L-Arginine + H2O <=> L-Ornithine + Urea (R00551, EC 3.5.3.1). Catalysed by arginase: DEACI_0853.
* 4-Aminobutyraldehyde => 4-Aminobutanoate. 4-Aminobutyraldehyde + NADP+ + H2O <=> 4-Aminobutanoate + NADPH + H+ (R01986, EC 1.2.1.3). Catalysed by aldehyde dehydrogenase (NAD+): DEACI_0771.
* 4-Aminobutyraldehyde => 4-Aminobutanoate. 4-Aminobutyraldehyde + NAD+ + H2O <=> 4-Aminobutanoate + NADH + H+ (R02549, EC 1.2.1.3). Catalysed by aldehyde dehydrogenase (NAD+): DEACI_0771.
* Putrescine => 4-Aminobutyraldehyde. Putrescine + 2-Oxoglutarate <=> 4-Aminobutyraldehyde + L-Glutamate (R01155, EC 2.6.1.82). Catalysed by putrescine aminotransferase: DEACI_4216.
* Creatinine => N-Methylhydantoin. Creatinine + H2O <=> N-Methylhydantoin + Ammonia (R02922, EC 3.5.4.21). Catalysed by cytosine/creatinine deaminase: DEACI_1592.
* N-Methylhydantoin <=> N-Carbamoylsarcosine. ATP + N-Methylhydantoin + 2 H2O <=> ADP + Orthophosphate + N-Carbamoylsarcosine (R03187, EC 3.5.2.14). Catalysed by N-methylhydantoinase A: DEACI_1481, DEACI_1535; N-methylhydantoinase B: DEACI_1482, DEACI_1536.
* L-Glutamate 5-semialdehyde => L-Glutamate. L-Glutamate 5-semialdehyde + NAD+ + H2O <=> L-Glutamate + NADH + H+ (R00245, EC 1.2.1.88). Catalysed by 1-pyrroline-5-carboxylate dehydrogenase: DEACI_1914.
* (S)-1-Pyrroline-5-carboxylate => L-Glutamate. (S)-1-Pyrroline-5-carboxylate + NAD+ + 2 H2O <=> L-Glutamate + NADH + H+ (R00707, EC 1.2.1.88). Catalysed by 1-pyrroline-5-carboxylate dehydrogenase: DEACI_1914.
* L-1-Pyrroline-3-hydroxy-5-carboxylate => Hydroxyproline. Hydroxyproline + NAD+ <=> L-1-Pyrroline-3-hydroxy-5-carboxylate + NADH + H+ (R03291, EC 1.5.1.2). Catalysed by pyrroline-5-carboxylate reductase: DEACI_2337.
* L-1-Pyrroline-3-hydroxy-5-carboxylate => Hydroxyproline. Hydroxyproline + NADP+ <=> L-1-Pyrroline-3-hydroxy-5-carboxylate + NADPH + H+ (R03293, EC 1.5.1.2). Catalysed by pyrroline-5-carboxylate reductase: DEACI_2337.
* L-4-Hydroxyglutamate semialdehyde => L-erythro-4-Hydroxyglutamate. L-erythro-4-Hydroxyglutamate + NADH + H+ <=> L-4-Hydroxyglutamate semialdehyde + NAD+ + H2O (R05051, EC 1.2.1.88). Catalysed by 1-pyrroline-5-carboxylate dehydrogenase: DEACI_1914.
* L-erythro-4-Hydroxyglutamate => (4R)-4-Hydroxy-2-oxoglutarate. L-erythro-4-Hydroxyglutamate + 2-Oxoglutarate <=> (4R)-4-Hydroxy-2-oxoglutarate + L-Glutamate (R05052, EC 2.6.1.1). Catalysed by aspartate aminotransferase: DEACI_2141.
* L-erythro-4-Hydroxyglutamate => (4R)-4-Hydroxy-2-oxoglutarate. D-Aspartate + (4R)-4-Hydroxy-2-oxoglutarate <=> Oxaloacetate + L-erythro-4-Hydroxyglutamate (R05053, EC 2.6.1.21). Catalysed by D-alanine transaminase: DEACI_1706.
* L-1-Pyrroline-3-hydroxy-5-carboxylate => L-erythro-4-Hydroxyglutamate. L-1-Pyrroline-3-hydroxy-5-carboxylate + NAD+ + 2 H2O <=> L-erythro-4-Hydroxyglutamate + NADH + H+ (R04444, EC 1.2.1.88). Catalysed by 1-pyrroline-5-carboxylate dehydrogenase: DEACI_1914.
* L-1-Pyrroline-3-hydroxy-5-carboxylate => L-erythro-4-Hydroxyglutamate. L-1-Pyrroline-3-hydroxy-5-carboxylate + NADP+ + 2 H2O <=> L-erythro-4-Hydroxyglutamate + NADPH + H+ (R04445, EC 1.2.1.88). Catalysed by 1-pyrroline-5-carboxylate dehydrogenase: DEACI_1914.
* D-Proline => 5-Aminopentanoate. 5-Aminopentanoate <=> D-Proline (R02825, EC 1.4.1.12). Catalysed by 2,4-diaminopentanoate dehydrogenase: DEACI_0846.

Modules complete in this genome
* Polyamine biosynthesis, arginine => agmatine => putrescine => spermidine (M00133)
* Proline biosynthesis, glutamate => proline (M00015)
* Proline degradation, proline => glutamate (M00970)
